A KEGG organism pathway
Organism: Pseudoduganella chitinolytica (Prokaryotes > Bacteria > Betaproteobacteria > Pseudoduganella)
The steps and any description are KEGG's general ones. This genome's genes are matched to them by orthology.

[Reaction sequence 1]
1) Phosphatidate => CDP-diacylglycerol. CTP + Phosphatidate <=> Diphosphate + CDP-diacylglycerol (R01799, EC 2.7.7.41). Catalysed by phosphatidate cytidylyltransferase: PX653_05230.
2) CDP-diacylglycerol => Phosphatidylserine. CDP-diacylglycerol + L-Serine <=> CMP + Phosphatidylserine (R01800, EC 2.7.8.8). Catalysed by CDP-diacylglycerol---serine O-phosphatidyltransferase: pssA (PX653_02125), pssA (PX653_23230).
3) Phosphatidylserine => Phosphatidylethanolamine. Phosphatidylserine <=> Phosphatidylethanolamine + CO2 (R02055, EC 4.1.1.65). Catalysed by phosphatidylserine decarboxylase: asd (PX653_09715).

[Further reactions]
* 1,2-Diacyl-sn-glycerol => Phosphatidate. ATP + 1,2-Diacyl-sn-glycerol <=> ADP + Phosphatidate (R02240, EC 2.7.1.107). Catalysed by diacylglycerol kinase (ATP): PX653_27710.
* Phosphatidylcholine => Choline phosphate + 1,2-Diacyl-sn-glycerol. Phosphatidylcholine + H2O <=> 1,2-Diacyl-sn-glycerol + Choline phosphate (R01312, EC 3.1.4.3). Catalysed by phospholipase C: PX653_19590.
* Phosphatidylcholine => 1-Acyl-sn-glycero-3-phosphocholine. Phosphatidylcholine + H2O <=> 1-Acyl-sn-glycero-3-phosphocholine + Fatty acid (R01315, EC 3.1.1.4). Catalysed by phospholipase A1/A2: PX653_07335.
* Phosphatidylcholine => 2-Acyl-sn-glycero-3-phosphocholine. Phosphatidylcholine + H2O <=> 2-Acyl-sn-glycero-3-phosphocholine + Fatty acid (R01316, EC 3.1.1.32). Catalysed by phospholipase A1/A2: PX653_07335.
* sn-Glycero-3-phosphocholine => sn-Glycerol 3-phosphate + Choline. sn-Glycero-3-phosphocholine + H2O <=> Choline + sn-Glycerol 3-phosphate (R01030, EC 3.1.4.46). Catalysed by glycerophosphoryl diester phosphodiesterase: PX653_00585, ugpQ (PX653_14185).
* sn-Glycerol 3-phosphate <=> Glycerone phosphate. sn-Glycerol 3-phosphate + NAD+ <=> Glycerone phosphate + NADH + H+ (R00842, EC 1.1.1.94). Catalysed by glycerol-3-phosphate dehydrogenase (NAD(P)+): PX653_23540.
* 1-Acyl-sn-glycerol 3-phosphate => Phosphatidate. Phosphatidate + CoA <=> 1-Acyl-sn-glycerol 3-phosphate + Acyl-CoA (R02241, EC 2.3.1.51). Catalysed by 1-acyl-sn-glycerol-3-phosphate acyltransferase: PX653_17060, PX653_17135.
* sn-Glycerol 3-phosphate <=> Glycerone phosphate. sn-Glycerol 3-phosphate + NADP+ <=> Glycerone phosphate + NADPH + H+ (R00844, EC 1.1.1.94). Catalysed by glycerol-3-phosphate dehydrogenase (NAD(P)+): PX653_23540.
* sn-Glycerol 3-phosphate <=> Glycerone phosphate. sn-Glycerol 3-phosphate + FAD <=> Glycerone phosphate + FADH2 (R00848, EC 1.1.5.3). Catalysed by glycerol-3-phosphate dehydrogenase: PX653_02865, glpD (PX653_08265), glpD (PX653_26085).
* sn-Glycerol 3-phosphate => 1-Acyl-sn-glycerol 3-phosphate. Acyl phosphate + sn-Glycerol 3-phosphate <=> 1-Acyl-sn-glycerol 3-phosphate + Orthophosphate (R12241, EC 2.3.1.275). Catalysed by acyl phosphate:glycerol-3-phosphate acyltransferase: plsY (PX653_25950).
* Phosphatidylserine => 2-Acyl-sn-glycero-3-phosphoserine. Phosphatidylserine + H2O <=> 2-Acyl-sn-glycero-3-phosphoserine + Fatty acid (R04034, EC 3.1.1.32). Catalysed by phospholipase A1/A2: PX653_07335.
* Phosphatidylethanolamine => Ethanolamine phosphate + 1,2-Diacyl-sn-glycerol. Phosphatidylethanolamine + H2O <=> 1,2-Diacyl-sn-glycerol + Ethanolamine phosphate (R02052, EC 3.1.4.3). Catalysed by phospholipase C: PX653_19590.
* Phosphatidylethanolamine => 1-Acyl-sn-glycero-3-phosphoethanolamine. Phosphatidylethanolamine + H2O <=> 1-Acyl-sn-glycero-3-phosphoethanolamine + Fatty acid (R02053, EC 3.1.1.4). Catalysed by phospholipase A1/A2: PX653_07335.
* sn-Glycero-3-phosphoethanolamine => Ethanolamine + sn-Glycerol 3-phosphate. sn-Glycero-3-phosphoethanolamine + H2O <=> Ethanolamine + sn-Glycerol 3-phosphate (R01470, EC 3.1.4.46). Catalysed by glycerophosphoryl diester phosphodiesterase: PX653_00585, ugpQ.
* Phosphatidylethanolamine => 2-Acyl-sn-glycero-3-phosphoethanolamine. Phosphatidylethanolamine + H2O <=> 2-Acyl-sn-glycero-3-phosphoethanolamine + Fatty acid (R02054, EC 3.1.1.32). Catalysed by phospholipase A1/A2: PX653_07335.
* CDP-diacylglycerol => Phosphatidylglycerophosphate. CDP-diacylglycerol + sn-Glycerol 3-phosphate <=> CMP + Phosphatidylglycerophosphate (R01801, EC 2.7.8.5). Catalysed by CDP-diacylglycerol---glycerol-3-phosphate 3-phosphatidyltransferase: pgsA (PX653_03470).
* Phosphatidylglycerol => 1,2-Diacyl-sn-glycerol + 1,2-Diacyl-sn-glycerol. Phosphatidylglycerol + H2O <=> 1,2-Diacyl-sn-glycerol + sn-Glycerol 3-phosphate (R02027, EC 3.1.4.3). Catalysed by phospholipase C: PX653_19590.
* Phosphatidylglycerol => Cardiolipin. 2 Phosphatidylglycerol <=> Cardiolipin + Glycerol (R07390, EC 2.7.8.-). Catalysed by cardiolipin synthase A/B: cls (PX653_12020), clsB (PX653_24890).

This pathway is Glycerophospholipid metabolism - Pseudoduganella chitinolytica.
KEGG pathway tct00564
Class: Metabolism > Lipid metabolism

[Modules complete in this genome]
* Phosphatidylethanolamine (PE) biosynthesis, PA => PS => PE (M00093)
